Organism: Hymenobacter rubripertinctus. Proteins placed by automatic annotation (unreviewed entries).

Sub-pathway: spermidine from putrescine
Step 1 of 1: spermidine synthase (EC 2.5.1.16). Genes: speE (D0T11_16705, A0A418QQ73)
  S-adenosyl 3-(methylsulfanyl)propylamine + putrescine = S-methyl-5'-thioadenosine + spermidine + H(+) [RHEA:12721]

Pathway: spermidine biosynthesis (amine and polyamine biosynthesis) in Hymenobacter rubripertinctus.
